KDO(2)-lipid A biosynthesis in Sphaerotilus montanus

Class: Glycolipid biosynthesis. Proteins placed by automatic annotation (unreviewed entries).

Other members. Genes: acpP (BDD16_000868, A0A7Y9QUZ7)
